Organism: Amborella trichopoda
Source: MapMan bin assignment (PLAZA 5.0)

Genes assigned to this bin (1):
- ATR0315G120

MapMan bin: Redox homeostasis > tocopherol biosynthesis > tocopherol cyclase (VTE1/TC)
Identifier: 10.6.5
Parent bin: Redox homeostasis > tocopherol biosynthesis
